Glycerophospholipid metabolism in Limosilactobacillus frumenti DSM 13145

Class: Membrane lipid metabolism. Proteins placed by automatic annotation (unreviewed entries).

Member: glycerol-3-phosphate dehydrogenase [NAD(P)(+)] (EC 1.1.1.94); glycerol-3-phosphate dehydrogenase (NAD(+)) (EC 1.1.1.8). Genes: gpsA (FD27_GL000109, A0A0R1PIK1)
  sn-glycerol 3-phosphate + NAD(+) = dihydroxyacetone phosphate + NADH + H(+) [RHEA:11092]
  sn-glycerol 3-phosphate + NADP(+) = dihydroxyacetone phosphate + NADPH + H(+) [RHEA:11096]
